# Oxidative phosphorylation - Runella slithyformis
KEGG pathway rsi00190
Organism: Runella slithyformis (Prokaryotes > Bacteria > Bacteroidota > Runella)
Genes are placed on KEGG's reference pathway by orthology. The organism may not use every step.
Class: Metabolism > Energy metabolism

Reactions
Succinate + Quinone => Fumarate + Hydroquinone. Quinone + Succinate <=> Hydroquinone + Fumarate (R02164, EC 1.3.5.1). Catalysed by succinate dehydrogenase flavoprotein subunit: Runsl_4724; succinate dehydrogenase iron-sulfur subunit: Runsl_4725; succinate dehydrogenase cytochrome b subunit: Runsl_4723.
Ubiquinone + NADH + H+ => Ubiquinol + NAD+. Ubiquinone + NADH + H+ + 4 H+ <=> Ubiquinol + NAD+ + 4 H+ (R11945, EC 7.1.1.2). Catalysed by NADH-quinone oxidoreductase subunit A: Runsl_4157, Runsl_5506; NADH-quinone oxidoreductase subunit B: Runsl_1709, Runsl_5507; NADH-quinone oxidoreductase subunit C: Runsl_1710, Runsl_5508; NADH-quinone oxidoreductase subunit D: Runsl_1417, Runsl_5509; NADH-quinone oxidoreductase subunit E: Runsl_5510; NADH-quinone oxidoreductase subunit F: Runsl_5511; NADH-quinone oxidoreductase subunit G: Runsl_5512; NADH-quinone oxidoreductase subunit H: Runsl_3731, Runsl_5513; NADH-quinone oxidoreductase subunit I: Runsl_5514; NADH-quinone oxidoreductase subunit J: Runsl_5502, Runsl_5515; NADH-quinone oxidoreductase subunit K: Runsl_2321; NADH-quinone oxidoreductase subunit L: Runsl_0786, Runsl_2320, Runsl_5174; NADH-quinone oxidoreductase subunit M: Runsl_2319, Runsl_5173; NADH-quinone oxidoreductase subunit N: Runsl_2290, Runsl_2318; NAD(P)H-quinone oxidoreductase subunit 4L: Runsl_4150.

Other genes on the map
Runsl_3292: NADH dehydrogenase (ubiquinone) [K03885; EC 1.6.5.9]
Runsl_3718: NADH dehydrogenase (ubiquinone) [K03885; EC 1.6.5.9]
Runsl_2971: Protoheme IX farnesyltransferase [K02257; EC 2.5.1.141]
Runsl_2974: hypothetical protein [K02277; EC 7.1.1.9]
Runsl_0071: cytochrome c oxidase subunit III [K02276; EC 7.1.1.9]
Runsl_2972: cytochrome c oxidase subunit III [K02276; EC 7.1.1.9]
Runsl_2973: cytochrome c oxidase subunit III [K02276; EC 7.1.1.9]
Runsl_2969: cytochrome c oxidase subunit I [K02274; EC 7.1.1.9]
Runsl_2968: cytochrome c oxidase subunit II [K02275; EC 7.1.1.9]
Runsl_2970: cytochrome oxidase assembly [K02259; EC 1.17.99.9]
Runsl_5247: cytochrome c oxidase, cbb3-type, subunit I [K15862; EC 7.1.1.9]
Runsl_5248: cytochrome c class I [K00406]
Runsl_0187: PKD domain containing protein [K08738]
Runsl_0539: Carbohydrate binding family 6 [K08738]
Runsl_1871: cytochrome c class I [K08738]
Runsl_2443: PKD domain containing protein [K08738]
Runsl_4304: cytochrome c class I [K08738]
Runsl_5650: PKD domain containing protein [K08738]
Runsl_0948: ATP synthase subunit alpha [K02111; EC 7.1.2.2, 7.2.2.1]
Runsl_1618: ATP synthase subunit beta [K02112; EC 7.1.2.2, 7.2.2.1]
Runsl_0950: ATP synthase gamma chain [K02115]
Runsl_0141: ATP synthase subunit delta [K02113]
Runsl_1617: ATPase, F1 complex, delta/epsilon subunit [K02114]
Runsl_0144: ATP synthase subunit a [K02108]
Runsl_0142: ATP synthase subunit b [K02109]
Runsl_0143: ATP synthase subunit c [K02110]
Runsl_1735: hypothetical protein [K02107]
Runsl_0022: Inorganic diphosphatase [K01507; EC 3.6.1.1]
Runsl_4949: Polyphosphate kinase [K00937; EC 2.7.4.1]

Compounds on the reference map, across all species
H2O; ATP; NAD+; NADH; Oxygen; ADP; Orthophosphate; Diphosphate; Succinate; H+; Fumarate; Triphosphate

Modules complete in this genome
NADH:quinone oxidoreductase, prokaryotes (M00144)
Cytochrome c oxidase, prokaryotes (M00155)
F-type ATPase, prokaryotes and chloroplasts (M00157)
